Anaplerotic Reactions in Geotoga petraea WG14
Subsystem of EMBL GEMs Geotoga petraea WG14, a genome-scale metabolic model of Geotoga petraea WG14. It holds 4 reactions and 2 genes.
The model file names no subsystems; reactions are grouped by the subsystem or pathway that their identifiers have in BiGG, VMH, KEGG or MetaCyc, so a group may be only a fragment of its pathway.

reaction | equation | compartment | EC | gene rule | PMID
Malic enzyme (NAD) | L-Malate + NAD+ => CO2 + NADH + Pyruvate | cytosol | 1.1.1.39 | WP_091401690.1 | -
Malic enzyme (NADP) | L-Malate + NADP+ => CO2 + NADPH + Pyruvate | cytosol | 1.1.1.40 | WP_091401690.1 | -
Inorganic diphosphatase | H2O + Diphosphate => H+ + 2 Phosphate | cytosol | 3.6.1.1 | WP_091403580.1 | -
Inorganic triphosphatase | H2O + Inorganic triphosphate => H+ + Phosphate + Diphosphate | cytosol | 3.6.1.25 | WP_091403580.1 | -

Genes: WP_091401690.1, WP_091403580.1